Pathway: Fatty acid biosynthesis - Andreesenella formicacetica
KEGG pathway cfm00061
Organism: Andreesenella formicacetica (Prokaryotes > Bacteria > Clostridia > Andreesenella)
Genes are placed on KEGG's reference pathway by orthology. The organism may not use every step.
Class: Metabolism > Lipid metabolism

[Fatty acid biosynthesis, elongation (module M00083, complete in this genome)]
Step 1: Acetyl-[acyl-carrier protein] + Malonyl-[acyl-carrier protein] => Acetoacetyl-[acp]. Acetyl-[acyl-carrier protein] + Malonyl-[acyl-carrier protein] <=> Acetoacetyl-[acp] + CO2 + Acyl-carrier protein (R04355, EC 2.3.1.179). Catalysed by 3-oxoacyl-[acyl-carrier-protein] synthase II: BJL90_16700.
Step 2: Acetoacetyl-[acp] <=> (3R)-3-Hydroxybutanoyl-[acyl-carrier protein]. (3R)-3-Hydroxybutanoyl-[acyl-carrier protein] + NADP+ <=> Acetoacetyl-[acp] + NADPH + H+ (R04533, EC 1.1.1.100). Catalysed by 3-oxoacyl-[acyl-carrier protein] reductase: BJL90_16710, BJL90_06955, BJL90_20655.
Step 3: (3R)-3-Hydroxybutanoyl-[acyl-carrier protein] <=> But-2-enoyl-[acyl-carrier protein]. (3R)-3-Hydroxybutanoyl-[acyl-carrier protein] <=> But-2-enoyl-[acyl-carrier protein] + H2O (R04428, EC 4.2.1.59). Catalysed by 3-hydroxyacyl-[acyl-carrier-protein] dehydratase: BJL90_06630.
Step 4: But-2-enoyl-[acyl-carrier protein] <=> Butyryl-[acp]. Butyryl-[acp] + NAD+ <=> But-2-enoyl-[acyl-carrier protein] + NADH + H+ (R04429, EC 1.3.1.9). Catalysed by enoyl-[acyl-carrier protein] reductase II: BJL90_16720.
Step 5: Butyryl-[acp] + Malonyl-[acyl-carrier protein] => 3-Oxohexanoyl-[acp]. Butyryl-[acp] + Malonyl-[acyl-carrier protein] <=> 3-Oxohexanoyl-[acp] + CO2 + Acyl-carrier protein (R04952, EC 2.3.1.179). Catalysed by 3-oxoacyl-[acyl-carrier-protein] synthase II: BJL90_16700.
Step 6: 3-Oxohexanoyl-[acp] <=> (3R)-3-Hydroxyhexanoyl-[acyl-carrier protein]. (3R)-3-Hydroxyhexanoyl-[acyl-carrier protein] + NADP+ <=> 3-Oxohexanoyl-[acp] + NADPH + H+ (R04953, EC 1.1.1.100). Catalysed by 3-oxoacyl-[acyl-carrier protein] reductase: BJL90_16710, BJL90_06955, BJL90_20655.
Step 7: (3R)-3-Hydroxyhexanoyl-[acyl-carrier protein] <=> trans-Hex-2-enoyl-[acp]. (3R)-3-Hydroxyhexanoyl-[acyl-carrier protein] <=> trans-Hex-2-enoyl-[acp] + H2O (R04954, EC 4.2.1.59). Catalysed by 3-hydroxyacyl-[acyl-carrier-protein] dehydratase: BJL90_06630.
Step 8: trans-Hex-2-enoyl-[acp] <=> Hexanoyl-[acp]. Hexanoyl-[acp] + NAD+ <=> trans-Hex-2-enoyl-[acp] + NADH + H+ (R04955, EC 1.3.1.9). Catalysed by enoyl-[acyl-carrier protein] reductase II: BJL90_16720.
Step 9: Hexanoyl-[acp] + Malonyl-[acyl-carrier protein] => 3-Oxooctanoyl-[acp]. Hexanoyl-[acp] + Malonyl-[acyl-carrier protein] <=> 3-Oxooctanoyl-[acp] + CO2 + Acyl-carrier protein (R04957, EC 2.3.1.179). Catalysed by 3-oxoacyl-[acyl-carrier-protein] synthase II: BJL90_16700.
Step 10: 3-Oxooctanoyl-[acp] <=> (3R)-3-Hydroxyoctanoyl-[acyl-carrier protein]. (3R)-3-Hydroxyoctanoyl-[acyl-carrier protein] + NADP+ <=> 3-Oxooctanoyl-[acp] + NADPH + H+ (R04536, EC 1.1.1.100). Catalysed by 3-oxoacyl-[acyl-carrier protein] reductase: BJL90_16710, BJL90_06955, BJL90_20655.
Step 11: (3R)-3-Hydroxyoctanoyl-[acyl-carrier protein] <=> trans-Oct-2-enoyl-[acp]. (3R)-3-Hydroxyoctanoyl-[acyl-carrier protein] <=> trans-Oct-2-enoyl-[acp] + H2O (R04537, EC 4.2.1.59). Catalysed by 3-hydroxyacyl-[acyl-carrier-protein] dehydratase: BJL90_06630.
Step 12: trans-Oct-2-enoyl-[acp] <=> Octanoyl-[acp]. Octanoyl-[acp] + NAD+ <=> trans-Oct-2-enoyl-[acp] + NADH + H+ (R04958, EC 1.3.1.9). Catalysed by enoyl-[acyl-carrier protein] reductase II: BJL90_16720.
Step 13: Octanoyl-[acp] + Malonyl-[acyl-carrier protein] => 3-Oxodecanoyl-[acp]. Octanoyl-[acp] + Malonyl-[acyl-carrier protein] <=> 3-Oxodecanoyl-[acp] + CO2 + Acyl-carrier protein (R04960, EC 2.3.1.179). Catalysed by 3-oxoacyl-[acyl-carrier-protein] synthase II: BJL90_16700.
Step 14: 3-Oxodecanoyl-[acp] <=> (3R)-3-Hydroxydecanoyl-[acyl-carrier protein]. (3R)-3-Hydroxydecanoyl-[acyl-carrier protein] + NADP+ <=> 3-Oxodecanoyl-[acp] + NADPH (R04534, EC 1.1.1.100). Catalysed by 3-oxoacyl-[acyl-carrier protein] reductase: BJL90_16710, BJL90_06955, BJL90_20655.
Step 15: (3R)-3-Hydroxydecanoyl-[acyl-carrier protein] <=> trans-Dec-2-enoyl-[acp]. (3R)-3-Hydroxydecanoyl-[acyl-carrier protein] <=> trans-Dec-2-enoyl-[acp] + H2O (R04535, EC 4.2.1.59). Catalysed by 3-hydroxyacyl-[acyl-carrier-protein] dehydratase: BJL90_06630.
Step 16: trans-Dec-2-enoyl-[acp] <=> Decanoyl-[acp]. Decanoyl-[acp] + NAD+ <=> trans-Dec-2-enoyl-[acp] + NADH + H+ (R04961, EC 1.3.1.9). Catalysed by enoyl-[acyl-carrier protein] reductase II: BJL90_16720.
Step 17: Decanoyl-[acp] + Malonyl-[acyl-carrier protein] => 3-Oxododecanoyl-[acp]. Decanoyl-[acp] + Malonyl-[acyl-carrier protein] <=> 3-Oxododecanoyl-[acp] + CO2 + Acyl-carrier protein (R04963, EC 2.3.1.179). Catalysed by 3-oxoacyl-[acyl-carrier-protein] synthase II: BJL90_16700.
Step 18: 3-Oxododecanoyl-[acp] <=> (3R)-3-Hydroxydodecanoyl-[acyl-carrier protein]. (3R)-3-Hydroxydodecanoyl-[acyl-carrier protein] + NADP+ <=> 3-Oxododecanoyl-[acp] + NADPH + H+ (R04964, EC 1.1.1.100). Catalysed by 3-oxoacyl-[acyl-carrier protein] reductase: BJL90_16710, BJL90_06955, BJL90_20655.
Step 19: (3R)-3-Hydroxydodecanoyl-[acyl-carrier protein] <=> trans-Dodec-2-enoyl-[acp]. (3R)-3-Hydroxydodecanoyl-[acyl-carrier protein] <=> trans-Dodec-2-enoyl-[acp] + H2O (R04965, EC 4.2.1.59). Catalysed by 3-hydroxyacyl-[acyl-carrier-protein] dehydratase: BJL90_06630.
Step 20: trans-Dodec-2-enoyl-[acp] <=> Dodecanoyl-[acyl-carrier protein]. Dodecanoyl-[acyl-carrier protein] + NAD+ <=> trans-Dodec-2-enoyl-[acp] + NADH + H+ (R04724, EC 1.3.1.9). Catalysed by enoyl-[acyl-carrier protein] reductase II: BJL90_16720.
Step 21: Dodecanoyl-[acyl-carrier protein] + Malonyl-[acyl-carrier protein] => 3-Oxotetradecanoyl-[acp]. Dodecanoyl-[acyl-carrier protein] + Malonyl-[acyl-carrier protein] <=> 3-Oxotetradecanoyl-[acp] + CO2 + Acyl-carrier protein (R04726, EC 2.3.1.179). Catalysed by 3-oxoacyl-[acyl-carrier-protein] synthase II: BJL90_16700.
Step 22: 3-Oxotetradecanoyl-[acp] <=> (3R)-3-Hydroxytetradecanoyl-[acyl-carrier protein]. (3R)-3-Hydroxytetradecanoyl-[acyl-carrier protein] + NADP+ <=> 3-Oxotetradecanoyl-[acp] + NADPH + H+ (R04566, EC 1.1.1.100). Catalysed by 3-oxoacyl-[acyl-carrier protein] reductase: BJL90_16710, BJL90_06955, BJL90_20655.
Step 23: (3R)-3-Hydroxytetradecanoyl-[acyl-carrier protein] <=> trans-Tetradec-2-enoyl-[acp]. (3R)-3-Hydroxytetradecanoyl-[acyl-carrier protein] <=> trans-Tetradec-2-enoyl-[acp] + H2O (R04568, EC 4.2.1.59). Catalysed by 3-hydroxyacyl-[acyl-carrier-protein] dehydratase: BJL90_06630.
Step 24: trans-Tetradec-2-enoyl-[acp] <=> Tetradecanoyl-[acp]. Tetradecanoyl-[acp] + NAD+ <=> trans-Tetradec-2-enoyl-[acp] + NADH + H+ (R04966, EC 1.3.1.9). Catalysed by enoyl-[acyl-carrier protein] reductase II: BJL90_16720.
Step 25: Tetradecanoyl-[acp] + Malonyl-[acyl-carrier protein] => 3-Oxohexadecanoyl-[acp]. Tetradecanoyl-[acp] + Malonyl-[acyl-carrier protein] <=> 3-Oxohexadecanoyl-[acp] + CO2 + Acyl-carrier protein (R04968, EC 2.3.1.179). Catalysed by 3-oxoacyl-[acyl-carrier-protein] synthase II: BJL90_16700.
Step 26: 3-Oxohexadecanoyl-[acp] <=> (3R)-3-Hydroxypalmitoyl-[acyl-carrier protein]. (3R)-3-Hydroxypalmitoyl-[acyl-carrier protein] + NADP+ <=> 3-Oxohexadecanoyl-[acp] + NADPH + H+ (R04543, EC 1.1.1.100). Catalysed by 3-oxoacyl-[acyl-carrier protein] reductase: BJL90_16710, BJL90_06955, BJL90_20655.
Step 27: (3R)-3-Hydroxypalmitoyl-[acyl-carrier protein] <=> trans-Hexadec-2-enoyl-[acp]. (3R)-3-Hydroxypalmitoyl-[acyl-carrier protein] <=> trans-Hexadec-2-enoyl-[acp] + H2O (R04544, EC 4.2.1.59). Catalysed by 3-hydroxyacyl-[acyl-carrier-protein] dehydratase: BJL90_06630.
Step 28: trans-Hexadec-2-enoyl-[acp] <=> Hexadecanoyl-[acp]. Hexadecanoyl-[acp] + NAD+ <=> trans-Hexadec-2-enoyl-[acp] + NADH + H+ (R04969, EC 1.3.1.9). Catalysed by enoyl-[acyl-carrier protein] reductase II: BJL90_16720.

[Fatty acid biosynthesis, initiation (module M00082, complete in this genome)]
Step 1: Acetyl-CoA <=> Malonyl-CoA. ATP + Acetyl-CoA + HCO3- <=> ADP + Orthophosphate + Malonyl-CoA (R00742, EC 6.4.1.2). Catalysed by acetyl-CoA carboxylase, biotin carboxylase subunit: BJL90_17515; acetyl-CoA carboxylase carboxyl transferase subunit alpha: BJL90_17525; acetyl-CoA carboxylase carboxyl transferase subunit beta: BJL90_17520; acetyl-CoA carboxylase biotin carboxyl carrier protein: BJL90_17510.
Step 2: Malonyl-CoA => Malonyl-[acyl-carrier protein]. Malonyl-CoA + Acyl-carrier protein <=> CoA + Malonyl-[acyl-carrier protein] (R01626, EC 2.3.1.39). Catalysed by [acyl-carrier-protein] S-malonyltransferase: BJL90_16715.
Step 3: From the substrate of step 1: Acetyl-CoA => Acetyl-[acyl-carrier protein]. Reaction R01624. No gene is listed for this step.
Step 4: Acetyl-[acyl-carrier protein] + Malonyl-[acyl-carrier protein] => Acetoacetyl-[acp]. Reaction R04355 (BJL90_16700), as in step 1 of module M00083.
  Alternative to steps 3-4: Acetyl-CoA + Malonyl-[acyl-carrier protein] => Acetoacetyl-[acp]. Acetyl-CoA + Malonyl-[acyl-carrier protein] <=> Acetoacetyl-[acp] + CoA + CO2 (R10707, EC 2.3.1.180). Catalysed by 3-oxoacyl-[acyl-carrier-protein] synthase III: BJL90_16725, BJL90_06940.

[Further reactions]
  Acyl-[acyl-carrier protein] + Malonyl-[acyl-carrier protein] => 3-Oxoacyl-[acyl-carrier protein]. Acyl-[acyl-carrier protein] + Malonyl-[acyl-carrier protein] <=> 3-Oxoacyl-[acyl-carrier protein] + CO2 + Acyl-carrier protein (R02768, EC 2.3.1.179). Catalysed by 3-oxoacyl-[acyl-carrier-protein] synthase II: BJL90_16700.
  3-Oxoacyl-[acyl-carrier protein] <=> (3R)-3-Hydroxyacyl-[acyl-carrier protein]. (3R)-3-Hydroxyacyl-[acyl-carrier protein] + NADP+ <=> 3-Oxoacyl-[acyl-carrier protein] + NADPH + H+ (R02767, EC 1.1.1.100). Catalysed by 3-oxoacyl-[acyl-carrier protein] reductase: BJL90_16710, BJL90_06955, BJL90_20655.
  (3R)-3-Hydroxyacyl-[acyl-carrier protein] <=> trans-2,3-Dehydroacyl-[acyl-carrier protein]. (3R)-3-Hydroxyacyl-[acyl-carrier protein] <=> trans-2,3-Dehydroacyl-[acyl-carrier protein] + H2O (R10208, EC 4.2.1.59). Catalysed by 3-hydroxyacyl-[acyl-carrier-protein] dehydratase: BJL90_06630.
  trans-2,3-Dehydroacyl-[acyl-carrier protein] <=> Acyl-[acyl-carrier protein]. Acyl-[acyl-carrier protein] + NAD+ <=> trans-2,3-Dehydroacyl-[acyl-carrier protein] + NADH + H+ (R01403, EC 1.3.1.9). Catalysed by enoyl-[acyl-carrier protein] reductase II: BJL90_16720.
  Hexadecanoyl-[acp] + Malonyl-[acyl-carrier protein] => 3-Oxostearoyl-[acp]. Hexadecanoyl-[acp] + Malonyl-[acyl-carrier protein] <=> 3-Oxostearoyl-[acp] + Acyl-carrier protein + CO2 (R07762, EC 2.3.1.179). Catalysed by 3-oxoacyl-[acyl-carrier-protein] synthase II: BJL90_16700.
  3-Oxostearoyl-[acp] <=> (3R)-3-Hydroxyoctadecanoyl-[acyl-carrier protein]. 3-Oxostearoyl-[acp] + NADPH + H+ <=> (3R)-3-Hydroxyoctadecanoyl-[acyl-carrier protein] + NADP+ (R07763, EC 1.1.1.100). Catalysed by 3-oxoacyl-[acyl-carrier protein] reductase: BJL90_16710, BJL90_06955, BJL90_20655.
  (3R)-3-Hydroxyoctadecanoyl-[acyl-carrier protein] <=> (2E)-Octadecenoyl-[acp]. (3R)-3-Hydroxyoctadecanoyl-[acyl-carrier protein] <=> (2E)-Octadecenoyl-[acp] + H2O (R07764, EC 2.3.1.-, 4.2.1.-). Catalysed by 3-hydroxyacyl-[acyl-carrier-protein] dehydratase: BJL90_06630.
  (2E)-Octadecenoyl-[acp] <=> Octadecanoyl-[acyl-carrier protein]. (2E)-Octadecenoyl-[acp] + NADH + H+ <=> Octadecanoyl-[acyl-carrier protein] + NAD+ (R07765, EC 1.3.1.9). Catalysed by enoyl-[acyl-carrier protein] reductase II: BJL90_16720.

[Other genes on the map]
  BJL90_16705: acyl carrier protein [K02078]
  BJL90_09120: acyl carrier protein [K02078]
  BJL90_06935: hypothetical protein [K02078]

[Modules complete in this genome]
  Fatty acid biosynthesis, initiation (M00082)
  Fatty acid biosynthesis, elongation (M00083)
